MapMan bin: Protein biosynthesis > organelle machinery > plastidial ribosome > plastidial ribosome-associated proteins > ribosome biogenesis factor (RsgA)
Species: Spirodela polyrhiza
Database: MapMan bin assignment (PLAZA 5.0)
Identifier: 17.7.2.3.4
Parent bin: Protein biosynthesis > organelle machinery > plastidial ribosome > plastidial ribosome-associated proteins

Genes assigned to this bin (1):
- Spipo0G0094300
